One subsystem of EMBL GEMs Oceanicaulis alexandrii DSM 11625, a genome-scale metabolic model of Oceanicaulis alexandrii DSM 11625: 15 reactions and 17 genes.
The model file names no subsystems; reactions are grouped by the subsystem or pathway that their identifiers have in BiGG, VMH, KEGG or MetaCyc, so a group may be only a fragment of its pathway.

1. N-Formyl-L-glutamate amidohydrolase, EC 3.5.1.68
   H2O + N-Formyl-L-glutamate => Formate + L-Glutamate + 2 H+  (cytosol)
   Genes: WP_022700479.1

2. Histidinol-phosphate transaminase, EC 2.6.1.9
   L-Glutamate + 3-(Imidazol-4-yl)-2-oxopropyl phosphate => 2-Oxoglutarate + L-Histidinol phosphate  (cytosol)
   Genes: WP_022701316.1

3. Histidinol-phosphatase, EC 3.1.3.15
   H2O + L-Histidinol phosphate => L-Histidinol + Phosphate  (cytosol)
   Genes: WP_022700477.1 or WP_084683525.1

4. Histidinol dehydrogenase, EC 1.1.1.23
   H2O + L-Histidinol + 2 Nicotinamide adenine dinucleotide => 3 H+ + L-Histidine + 2 Nicotinamide adenine dinucleotide - reduced  (cytosol)
   Genes: WP_022702143.1

5. Histidase r, EC 4.3.1.3
   L-Histidine => Ammonium + Urocanate  (cytosol)
   Genes: WP_022701062.1

6. Urocanase, EC 4.2.1.49
   H2O + Urocanate => 4-Imidazolone-5-propanoate  (cytosol)
   Genes: WP_022701063.1

7. Imidazolonepropionase, EC 3.5.2.7
   H2O + 4-Imidazolone-5-propanoate => H+ + N-Formimidoyl-L-glutamate  (cytosol)
   Genes: WP_022701061.1

8. Formimidoylglutamase, EC 3.5.3.8
   H+ + H2O + N-Formimidoyl-L-glutamate => L-Glutamate + Formamide  (cytosol)
   Genes: WP_022701064.1

9. Phosphoribosylpyrophosphate synthetase, EC 2.7.6.1
   ATP + Alpha-D-Ribose 5-phosphate <=> AMP + H+ + 5-Phospho-alpha-D-ribose 1-diphosphate  (cytosol)
   Genes: WP_022701537.1

10. ATP phosphoribosyltransferase, EC 2.4.2.17
   ATP + 5-Phospho-alpha-D-ribose 1-diphosphate => Diphosphate + 1-(5-Phosphoribosyl)-ATP  (cytosol)
   Genes: WP_022702142.1

11. Phosphoribosyl-ATP pyrophosphatase, EC 3.6.1.31
   H2O + 1-(5-Phosphoribosyl)-ATP => H+ + Diphosphate + 1-(5-Phosphoribosyl)-AMP  (cytosol)
   Genes: WP_022702148.1

12. Phosphoribosyl-AMP cyclohydrolase, EC 3.5.4.19
   H2O + 1-(5-Phosphoribosyl)-AMP => 1-(5-Phosphoribosyl)-5-[(5-phosphoribosylamino)methylideneamino]imidazole-4-carboxamide  (cytosol)
   Genes: WP_022702148.1

13. 1-(5-phosphoribosyl)-5-[(5-phosphoribosylamino)methylideneamino)imidazole-4-carboxamide isomerase, EC 5.3.1.16
   1-(5-Phosphoribosyl)-5-[(5-phosphoribosylamino)methylideneamino]imidazole-4-carboxamide <=> 5-[(5-phospho-1-deoxyribulos-1-ylamino)methylideneamino]-1-(5-phosphoribosyl)imidazole-4-carboxamide  (cytosol)
   Genes: WP_022702146.1

14. Imidazole-glycerol-3-phosphate synthase, EC 4.1.3.-
   L-Glutamine + 5-[(5-phospho-1-deoxyribulos-1-ylamino)methylideneamino]-1-(5-phosphoribosyl)imidazole-4-carboxamide => 5-Amino-1-(5-Phospho-D-ribosyl)imidazole-4-carboxamide + D-erythro-1-(Imidazol-4-yl)glycerol 3-phosphate + L-Glutamate + H+  (cytosol)
   Genes: WP_022700001.1 or (WP_022700000.1 and WP_022700001.1) or (WP_022702145.1 and WP_022702147.1)

15. Imidazoleglycerol-phosphate dehydratase, EC 4.2.1.19
   D-erythro-1-(Imidazol-4-yl)glycerol 3-phosphate => H2O + 3-(Imidazol-4-yl)-2-oxopropyl phosphate  (cytosol)
   Genes: WP_084683525.1

Subsystem: Histidine metabolism